CTP biosynthesis via de novo pathway in Microbotryum lychnidis-dioicae p1A1 Lamole

Class: Pyrimidine metabolism. Proteins placed by automatic annotation (unreviewed entries).

Sub-pathway: CTP from UDP
Step 2 of 2: CTP synthase (glutamine hydrolyzing) (EC 6.3.4.2). Genes: MVLG_00105 (U5GY33)
  UTP + L-glutamine + ATP + H2O = CTP + L-glutamate + ADP + phosphate + 2 H(+) [RHEA:26426]
